Organism: Trochodendron aralioides
Source: MapMan bin assignment (PLAZA 5.0)

Hydroxylase activities (4):
TAR362G0187, TAR374G0285, TAR375G0737, TAR623G0464

Violaxanthin de-epoxidase (1):
TAR362G0441

Zeaxanthin epoxidase (5):
TAR376G0016, TAR376G0143, TAR628G0235, TAR628G1519, TAR633G2681

Neoxanthin synthase (2):
TAR629G3320, TAR371G1203

Neoxanthin cofactor (1):
TAR622G0237

MapMan bin: Secondary metabolism > terpenoids > carotenoid biosynthesis > xanthophylls
Identifier: 9.1.6.2
Parent bin: Secondary metabolism > terpenoids > carotenoid biosynthesis
Child terms with annotated genes: Secondary metabolism > terpenoids > carotenoid biosynthesis > xanthophylls > carotenoid hydroxylase activities (4); Secondary metabolism > terpenoids > carotenoid biosynthesis > xanthophylls > violaxanthin de-epoxidase (VDE) (1); Secondary metabolism > terpenoids > carotenoid biosynthesis > xanthophylls > zeaxanthin epoxidase (ZEP) (5); Secondary metabolism > terpenoids > carotenoid biosynthesis > xanthophylls > neoxanthin synthase (ABA4) (2); Secondary metabolism > terpenoids > carotenoid biosynthesis > xanthophylls > neoxanthin biosynthesis cofactor (NXD1) (1)
